# bZIP68 targets

Organism: Arabidopsis thaliana
Source: PlantRegMap
Method: promoter scan with the factor's binding motif, no further support

Genes with the motif in their promoter (636):
AT4G28405, APPR6, AT1G49330, AT4G20362, AT2G19320, AT5G28590, AT2G32320, AT4G26810, PDV1, CS26, AT1G19320, ATRAD17, AT4G31330, AT5G57100, AT4G16550, DRT112, AT3G18860, AT3G22100, HIS1-3, AT3G14870, LPPepsilon1, AT1G19110, GolS2, AT1G27470, AT5G32597,
EMB1025, AT2G46170, AT2G33630, MIR159a, AT1G20816, QQS, AT5G54240, AT3G53850, AT1G75620, AT1G23070, PEN3, AT5G52980, AT4G13400, AT1G62780, AT4G11521, WAKL4, AT5G18920, LEJ2, AT4G28920, ACO2, AT4G08230, AT2G18740, SK5, AT3G07470, AT1G19650,
Cpn60beta3, AT1G50440, AT5G05330, ENDO5, AGT2, ABCF2, SEC61 BETA, LBD1, AT4G21820, CYP72A13, DER2.1, AT1G53340, AT1G54840, AT4G00700, AT4G39360, AT5G39520, OHP, AT2G05185, AT5G49440, SRS, TDP1, AT4G17245, AT4G00170, AT4G38950, AT2G26511,
AT1G55265, ATCSA-1, AT2G47200, WRKY42, SLK1, AT3G08990, ALP, AT5G50140, AT3G01850, AT5G16990, AT1G34420, ABA1, AT1G73950, AT2G47210, TRX-M4, AT5G26990, AT2G40960, AT1G15175, AT3G15420, AT2G13510, AT3G46720, AT3G13740, BRCA2(IV), AT3G11450, AT4G05475,
MAML-4, ABA3, EXL4, AT5G08680, CP12-1, TET2, AT1G18360, AT1G07030, ESE1, EDS1, CRL, AT5G48610, GASA4, UGT84A2, AT5G54760, AT3G32896, SDR5, SIEL, AT3G44160, AT5G47550, AT5G45790, NDB3, DGK1, AT4G27350, AT4G18090,
AT1G11230, AT4G01593, AT4G19550, AT2G28720, ABCB28, AT3G09490, AT3G05130, AT4G00695, CRR3, MES8, AT2G31985, SUVH9, AT2G02160, CYCD1;1, AT3G51190, AT4G29610, SIP4, EDA6, RABA1c, AT3G63290, AT5G02570, AT2G03040, AT5G40860, GolS10, MIR777,
AT3G24615, AT2G40955, CRK41, MPK5, AT5G17670, AT3G04860, AT5G42053, AT3G47680, AT2G17850, AT4G09432, AT1G74300, AT2G04190, AT4G13245, PSBQ-2, YSL8, AT4G25670, AT3G48830, PGI1, AT2G46850, FRO3, AT3G55910, AT4G23910, BCAT4, ALIS5, EMB1135,
AT3G52230, EMB975, AT4G11845, CYCT1;2, AT2G06908, AT3G15250, AT5G17660, F3H, AT5G18850, AT4G02110, OSB1, AT5G05435, AT3G52220, PI4K GAMMA 7, AT4G01760, CLH1, NAC023, AT4G09500, PDC2, AT4G30620, AT5G18340, AT5G02660, AT2G03020, AT3G60960, AT1G12300,
AT4G25672, LBD4, AT3G57010, TIM17-1, PIRL6, ATS3, AT1G05120, AT1G25275, AT5G04270, AT4G05071, PSBQA, AT2G41445, NHX3, AT5G15560, AT2G34250, ABCB24, TBL13, UBP20, GAUT4, RLP43, AT3G15910, AT1G27480, NAC069, RLP16, AT2G04039,
AT1G21940, ftsh7, ABCG7, AT2G47390, ELF3, AT3G06520, AT5G66520, AT4G01590, PYE, AT2G20780, PnsL2, AT3G20720, AT5G24155, AT2G40640, AT5G08570, AT1G07080, DDL, LCR60, AT5G08430, AT3G57062, FIP2, AT3G47965, AT1G54850, AT5G53820, ALDH6B2,
DWF5, AT5G50230, AT1G23830, AT4G22265, ATSPO11-1, AT1G09480, CSD1, AT4G20690, AT5G52500, AT1G01830, AT3G26935, AGO3, WIN2, AT3G54440, AT5G63000, AT1G77370, DAR7, AT3G26561, PSAG, SAPX, AT1G18335, AT4G15096, ZYP1a, GGT1, AT1G43610,
AT5G01850, CDF2, ATCG00450, AT3G58450, CLPC1, AT5G28160, AT1G11070, AT3G03160, PRXCA, LPLAT1, ZR3, RALFL28, AT5G64980, AT2G42640, AT3G47040, AT5G01300, LHCB2.3, AT2G46300, AT1G31258, AT5G66480, TT8, AT1G70650, AT5G58575, AT4G07408, AT3G05460,
CDKB2;2, DRM2, AT4G01860, SR45, AT4G19130, IQD5, CW9, AT5G19860, AT5G46874, GIP1, MKK10, STY1, AT3G48770, AT4G02555, AT3G10510, CAX7, AT5G23380, AT3G63340, AT5G13760, AT2G48030, AT3G04040, AT1G64050, AT5G59990, AT1G27350, AT4G09630,
WOX5, AT3G15909, AT4G07825, D2HGDH, AT1G44790, CPK18, GAMMA CA3, AT1G79150, MBD7, AT5G03285, COG0212, ETP1, AT5G48650, AXS1, SAH7, AT1G43600, AT1G11220, PnsB5, HIT3, AT1G27420, SCRL1, AT3G29800, AT1G16290, AT4G13970, AT1G78995,
AT3G24640, AT1G12990, AT3G07480, AT3G08780, CPUORF47, AT4G36032, AT5G54970, AT1G80550, AT5G11650, LPAT5, AT3G61290, AT1G05785, AT3G15430, AT2G09990, AT5G22608, AT3G08790, SEX4, AT1G27000, AT5G02860, RABA2D, AT5G04920, GATL3, EML4, AT4G31010, CYCB2;3,
ROC7, AT4G14310, UCP3, AT2G39440, CID6, AT5G01200, AT5G03495, AT4G10360, AT2G41090, LURP1, AT1G13010, AT3G20710, MIRO2, AT2G47780, KINESIN-12B, AT4G08330, BAM1, HCF136, CYP81D8, AT1G54095, AT5G01440, SYP41, AT5G39730, AT5G45472, NFU5,
RS31a, MCA2, GPT, AT2G30945, AT1G10150, AT1G52347, AT1G13000, AT5G52495, AT5G11560, AT3G29305, AT1G74780, AT5G33390, AT1G59950, AT5G63700, ATGSTF13, MIR165a, AT2G41312, AT1G09483, AT1G03290, AT2G21030, ckl4, TET11, SUC1, AT4G18920, PHB5,
AT5G28262, AT3G20170, AT1G49952, AT2G15960, AT5G17262, AT1G69252, COL9, AT2G14520, GAPCP-1, AT1G15180, SDG11, ACX1, AT3G20690, AT1G49870, FAR1, AT1G16560, AT4G11910, BUB3.1, AT5G53270, AAE3, AT2G04700, CNX1, AT4G28440, AT3G09162, SKIP16,
AT2G45840, AT5G45745, AT5G18910, SWI1, AT5G62400, STE1, AT5G27238, AT1G19680, AT1G18320, AT3G06570, HY2, AT2G28920, AT2G46290, AT3G48820, AT5G47590, AT2G11010, ATG8E, RAP2.6, AT5G23890, AT3G12210, CPK30, AT5G27760, AT5G26200, AT5G22788, AT1G18940,
AT4G00600, AT2G36200, RBCS2B, AT2G15950, ALDH5F1, AT4G05070, AT5G55640, TRM6, AT2G31580, ORC1A, AT2G01300, AT5G53810, AT4G11175, AT3G07690, AT4G22240, AT1G67310, BRX, AT4G10955, CRK13, AT3G15251, AT1G09520, AT2G33160, AT2G44710, AT1G07440, AT3G26560,
PARC6, ADT5, AT5G66050, AT1G16790, AT3G07510, AT5G46870, CMT2, AT4G05310, AT3G16175, AT5G26010, AT4G18335, SFH12, AT4G02550, G6PD6, AT2G27330, AT1G52800, AT5G65100, AT3G51250, AT5G54560, AT5G52990, AT4G36390, PIMT2, AT3G59490, PRA1.A3, AT2G27340,
AT1G63290, AT5G10080, AT3G17480, AFP3, AT3G22090, AT3G03150, AT2G24130, AT1G01073, ATG8G, ASPGB1, AT4G19010, AT2G05160, AT2G32020, AT5G66780, AT1G18070, AT5G51130, AT2G47010, PLDGAMMA2, AT2G44660, RPS15, AT3G29638, AT2G31945, AT4G19140, AT3G60897, EMB3012,
G18E, AT1G49832, AT1G30660, ALY1, PRN, IRX14, AT2G19796, GLX1, TBP1, NRAMP4, AT3G62930, AT2G32315, AT2G33640, AT1G18310, AT1G09470, SARA1A, AT5G46670, AT1G74290, AT5G27470, AT3G32400, AT5G24640, AT4G09750, AT3G62940, VTI1B, AT3G51000,
AT1G03030, SUC5, AT1G16650, AT1G56710, AT1G52600, P5CR, AT1G76740, BLH7, AT3G19000, AT5G10070, GH9A1, VHP2;2, CYP81D11, AT5G66120, AT1G80555, AT1G52590, AT5G15430, SAT32, AT1G16630, FBS3, AT2G42990, AT3G05700, AT4G14315, AT2G19802, AT1G44080,
TXND9, HTB9, AT4G20700, AT3G09480, AT2G06555, AT1G18773, ATK1, SQE6, AT3G56750, UGT73B5, PMAT1, VDAC1, AT2G02620, AT4G36980, SAR1B, AT3G59500, AT5G61090, UGE5, AT5G01881, PDX1.1, GAPCP-2, AT1G75490, AT2G31585, DHS1, AT5G42610,
SYP43, AT3G62140, PLAT1, PIP, PDIL1-1, AT1G50730, AT4G02005, AT1G22270, AT2G05430, RLP26, AT2G03740

Transcription factor gene: AT1G32150
Family: bZIP
Product: basic region/leucine zipper transcription factor 68
